L-tryptophan degradation via kynurenine pathway in Janthinobacterium agaricidamnosum NBRC 102515 = DSM 9628

Class: Amino-acid degradation. Proteins placed by automatic annotation (unreviewed entries).

Sub-pathway: L-kynurenine from L-tryptophan
Step 1 of 2: tryptophan 2,3-dioxygenase (EC 1.13.11.11). Genes: kynA (GJA_1497, W0V467)
  L-tryptophan + O2 = N-formyl-L-kynurenine [RHEA:24536]
